Organism: Arabidopsis thaliana
Source: MapMan bin assignment (Mercator4 X4, Ensembl Plants 39)

Genes assigned to this bin (1):
- AT2G34050 (ATP synthase F1 complex assembly factor)

MapMan bin: Cellular respiration > oxidative phosphorylation > ATP synthase complex > assembly > ATP11 chaperone
Identifier: 2.4.6.3.2
Parent bin: Cellular respiration > oxidative phosphorylation > ATP synthase complex > assembly
